Organism: Mus musculus

Inferred computationally, by protein orthology, from the curated human pathway; names of forms and residue numbers follow that pathway's proteins.

Steps in order:

1. p-T,Y MAPKs dimerize
Inputs: 2 p-T,Y MAPKs
Outputs: p-ERK dimer
Location: cytosol
Where:
  p-T,Y MAPKs = any of p-T202,Y204-MAPK3 (Mapk3), p-T185,Y187-MAPK1 (Mapk1)
  p-T202,Y204-MAPK3 (Mapk3): with O-phospho-L-threonine at 202, O4'-phospho-L-tyrosine at 204
  p-T185,Y187-MAPK1 (Mapk1): with O-phospho-L-threonine at 185, O4'-phospho-L-tyrosine at 187
  p-ERK dimer = any of p-T202, Y204 MAPK3 dimer, p-T185,Y187 MAPK1 dimer
  p-T202, Y204 MAPK3 dimer = complex of 2 p-T202,Y204-MAPK3 (Mapk3)
  p-T185,Y187 MAPK1 dimer = complex of 2 p-T185,Y187-MAPK1 (Mapk1)
PMID: 19279408, 8394845, 1545823, 22569528, 18775330, 19920141, 15546878, 9604935
Follows, from another pathway: Dissociation of phosphorylated MAP2Ks and MAPKs; Dissociation of RAS:RAF complex; Dissociation of p-T,Y-MAPK3:MAP2K1; Dissociation of p-T,Y-MAPK1:p-S,T-MAP2K2
Leads to: step 2, step 5, step 4
Leads on, in another pathway, to: p-T,Y MAPK dimers translocate to nucleus; Activated ERK1/2 threonine-phosphorylates FGFR3-associated FRS2; Activated ERK1/2 threonine-phosphorylates FGFR1-associated FRS2; Activated ERK1/2 threonine-phosphorylates FGFR4-associated FRS2; MAPKs phosphorylate ETS1 and ETS2; Activated ERK1/2 threonine-phosphorylates FGFR2-associated FRS2; PTPN7 binds p-T,Y-MAPK

2. Phosphorylated MAPKs translocate into the nucleus
Inputs: p-T,Y MAPK monomers and dimers [cytosol]
Outputs: p-T,Y MAPK monomers and dimers [nucleoplasm]
Negative regulators: p-T,Y MAPK monomers and dimers:PEA15 [cytosol]
Where:
  p-T,Y MAPK monomers and dimers = any of p-ERK dimer, p-T,Y MAPKs
  p-T,Y MAPK monomers and dimers:PEA15 = complex of p-T,Y MAPK monomers and dimers, PEA15 (Pea15a)
PMID: 9927426, 8394845, 1545823, 19279408, 22569528, 18775330, 19920141, 10508167, 15546878, 11546808, 12032311, 9604935
Leads to: step 3
Leads on, in another pathway, to: c-FOS activation by phospho ERK1/2; ERK1/2 phosphorylates MSK1; ERK1/2/5 activate RSK1/2/3; MAPK3 (ERK1) and MAPK1 (ERK2) phosphorylate CEBPB; Phosphorylated MAPKs phosphorylate ATF-2

3. Nuclear DUSPs dephosphorylate MAPKs
Inputs: p-T,Y MAPK monomers and dimers [nucleoplasm] + H2O [cytosol]
Outputs: MAPK monomers and dimers [nucleoplasm] + Pi [nucleoplasm]
Catalysed by: nuclear MAPK DUSPs [nucleoplasm], protein tyrosine/serine/threonine phosphatase activity (EC 3.1.3)
Where:
  MAPK monomers and dimers = any of MAPK1, MAPK3, MAPK1 dimer, MAPK3 dimer
  MAPK1 dimer = complex of 2 MAPK1
  MAPK3 dimer = complex of 2 MAPK3
  nuclear MAPK DUSPs = any of DUSP5, DUSP1, DUSP2, DUSP4, DUSP8, DUSP10, DUSP16
PMID: 22569528, 20463170, 17208316

4. PEA15 binds MAPK monomers and dimers
Inputs: p-T,Y MAPK monomers and dimers + PEA15 (Pea15a)
Outputs: p-T,Y MAPK monomers and dimers:PEA15
Location: cytosol
PMID: 14707138, 11702783, 14506247, 23575685

5. Cytosolic DUSPs dephosphorylate MAPKs
Inputs: p-T,Y MAPK monomers and dimers + H2O
Outputs: MAPK monomers and dimers + Pi
Location: cytosol
Catalysed by: cytosolic MAPK DUSPs, protein tyrosine/serine/threonine phosphatase activity (EC 3.1.3)
Where:
  cytosolic MAPK DUSPs = any of DUSP6, DUSP7, DUSP9, DUSP16, DUSP10, DUSP8
PMID: 22569528, 20463170, 17208316

Genes (sub-pathways included) (23): Cdk1, Dusp1, Dusp10, Dusp16, Dusp2, Dusp4, Dusp5, Dusp6, Dusp7, Dusp8, Dusp9, Il6, Il6ra, Il6st, Jak1, Jak2, Map2k1, Map2k2, Mapk1, Mapk3, Pea15a, Ptpn11, Tyk2

Name of the pathway: RAF-independent MAPK1/3 activation
Reactome R-MMU-112409; GO: ERK1 and ERK2 cascade (GO:0070371)

Parent pathway: ERK1/ERK2 pathway
Sub-pathways:
- MAPK1 (ERK2) activation
- MAPK3 (ERK1) activation

PMID: 17112607, 23954936, 22569528, 16377629, 16393692, 21135874, 25378393, 10655059, 19520853, 15659800, 18199641, 22535895